Pathway: Nucleotide excision repair - Massilia litorea
KEGG pathway mlir03420
Organism: Massilia litorea (Prokaryotes > Bacteria > Betaproteobacteria > Massilia)
Genes are placed on KEGG's reference pathway by orthology. The organism may not use every step.
Class: Genetic Information Processing > Replication and repair

## Genes
  uvrA (LPB04_04970): excinuclease ABC subunit UvrA [K03701]
  uvrA (LPB04_12095): excinuclease ABC subunit UvrA [K03701]
  uvrB (LPB04_12825): excinuclease ABC subunit UvrB [K03702]
  uvrC (LPB04_14130): excinuclease ABC subunit UvrC [K03703]
  LPB04_01905: UvrD-helicase domain-containing protein [K03657; EC 5.6.2.4]
  LPB04_15035: ATP-dependent helicase [K03657; EC 5.6.2.4]
  polA (LPB04_01885): DNA polymerase I [K02335; EC 2.7.7.7]
  ligA (LPB04_15675): NAD-dependent DNA ligase LigA [K01972; EC 6.5.1.2]
  LPB04_20435: ATP-dependent DNA helicase [K10844; EC 5.6.2.3]
